Pathway: beta-Alanine metabolism - Stanieria cyanosphaera
KEGG pathway scs00410
Organism: Stanieria cyanosphaera (Prokaryotes > Bacteria > Cyanobacteriota > Stanieria)
The steps and any description are KEGG's general ones. This genome's genes are matched to them by orthology.
Class: Metabolism > Metabolism of other amino acids

## Reactions
beta-Alanine => Pantothenate. ATP + (R)-Pantoate + beta-Alanine <=> AMP + Diphosphate + Pantothenate (R02473, EC 6.3.2.1). Catalysed by pantoate ligase / CMP/dCMP kinase: Sta7437_3589.
L-Aspartate => beta-Alanine. L-Aspartate <=> beta-Alanine + CO2 (R00489, EC 4.1.1.11). Catalysed by aspartate 1-decarboxylase: Sta7437_4182.
